One subsystem of KBase model GCF_000022885.2, a genome-scale metabolic model of Edwardsiella ictaluri 93-146: 11 reactions and 9 genes.
The model file names no subsystems; reactions are grouped by the subsystem or pathway that their identifiers have in BiGG, VMH, KEGG or MetaCyc, so a group may be only a fragment of its pathway.

1. 5-Amino-2-oxopentanoate:2-oxoglutarate aminotransferase, EC 2.6.1.9
   2-Oxoglutarate + L-histidinol-phosphate ⇌ L-Glutamate + imidazole acetol-phosphate  (cytosol)
   Genes: NT01EI_RS11120

2. 1-(5-phospho-D-ribosyl)-ATP:diphosphate phospho-alpha-D-ribosyl-transferase, EC 2.4.2.17
   ATP + PRPP → PPi + H+ + Phosphoribosyl-ATP  (cytosol)
   Genes: NT01EI_RS11110

3. Phosphoribosyl-ATP pyrophosphohydrolase, EC 3.6.1.31
   H2O + Phosphoribosyl-ATP → PPi + 2 H+ + Phosphoribosyl-AMP  (cytosol)
   Genes: NT01EI_RS11145

4. 1-(5-phospho-D-ribosyl)-AMP 1,6-hydrolase, EC 3.5.4.19
   H2O + Phosphoribosyl-AMP ⇌ phosphoribosylformiminoaicar-phosphate  (cytosol)
   Genes: NT01EI_RS11145

5. N-(5'-Phospho-D-ribosylformimino)-5-amino-1- (5''-phospho-D-ribosyl)-4-imidazolecarboxamide ketol-isomerase, EC 5.3.1.16
   H+ + phosphoribosylformiminoaicar-phosphate ⇌ phosphoribulosylformimino-AICAR-phosphate  (cytosol)
   Genes: NT01EI_RS11135

6. Imidazole-glycerol-3-phosphate synthase, EC 2.4.2.-, 4.1.3.-, 4.3.2.10
   L-Glutamine + phosphoribulosylformimino-AICAR-phosphate → L-Glutamate + 2 H+ + D-erythro-imidazol-glycerol-phosphate + AICAR  (cytosol)
   Genes: NT01EI_RS11140 and NT01EI_RS11130

7. D-erythro-1-(Imidazol-4-yl)glycerol 3-phosphate hydro-lyase, EC 4.2.1.19
   D-erythro-imidazol-glycerol-phosphate → H2O + imidazole acetol-phosphate  (cytosol)
   Genes: NT01EI_RS11125

8. L-Histidinol-phosphate phosphohydrolase, EC 3.1.3.15
   H2O + L-histidinol-phosphate → Phosphate + L-Histidinol  (cytosol)
   Genes: NT01EI_RS11125

9. L-Histidinol:NAD+ oxidoreductase, EC 1.1.1.23
   NAD + L-Histidinol ⇌ NADH + H+ + L-Histidinal  (cytosol)
   Genes: NT01EI_RS11115

10. L-Histidinal:NAD+ oxidoreductase, EC 1.1.1.23
   H2O + NAD + L-Histidinal → NADH + 2 H+ + L-Histidine  (cytosol)
   Genes: NT01EI_RS11115

11. Imidazole acetaldehyde:NAD+ oxidoreductase, EC 1.2.1.3
   H2O + NAD + Imidazole acetaldehyde → NADH + 2 H+ + 4-Imidazoleacetate  (cytosol)
   Genes: NT01EI_RS15210

Subsystem: Histidine metabolism